MapMan bin: Vesicle trafficking > Golgi-ER retrograde trafficking > protein cargo receptor activities > cargo receptor (PDI-C)
Species: Lotus japonicus
Database: MapMan bin assignment (PLAZA 5.0)
Identifier: 22.2.2.3
Parent bin: Vesicle trafficking > Golgi-ER retrograde trafficking > protein cargo receptor activities

Genes assigned to this bin (2):
- Lj3g0001988
- Lj3g0017739
